Organism: Oryza alta
Source: MapMan bin assignment (PLAZA 5.0)

Genes assigned to this bin (2):
- GWHGAZTO044661
- GWHGAZTO092174

MapMan bin: Multi-process regulation > circadian clock system > circadian clock regulator (TIC)
Identifier: 27.1.7
Parent bin: Multi-process regulation > circadian clock system
